Organism: Capsicum annuum
Source: MapMan bin assignment (PLAZA 5.0)

Genes assigned to this bin (7):
CAN.G1124.6, CAN.G1310.10, CAN.G162.136, CAN.G162.137, CAN.G162.138, CAN.G294.12, CAN.G774.43

MapMan bin: Solute transport > carrier-mediated transport > MFS superfamily > OCT family > organic cation transporter (OCT)
Identifier: 24.2.2.3.2
Parent bin: Solute transport > carrier-mediated transport > MFS superfamily > OCT family
